Pathway: Propanoate metabolism - Selenomonas oralis ATCC 33150
KEGG pathway sora00640
Organism: Selenomonas oralis ATCC 33150 (Prokaryotes > Bacteria > other Bacillota > Selenomonadales)
Derived from the reference map by orthology, which does not show that the pathway is active here.
Only part of this genome's gene assignments is listed here.
Class: Metabolism > Carbohydrate metabolism

Reactions
Succinate <=> Succinyl-CoA. ATP + Succinate + CoA <=> ADP + Orthophosphate + Succinyl-CoA (R00405, EC 6.2.1.5). Catalysed by succinyl-CoA synthetase alpha subunit: sucD (ACRTGH_07580).
